Isopentenyl diphosphate biosynthesis via DXP pathway in Comamonas flocculans

Class: Isoprenoid biosynthesis. Proteins placed by automatic annotation (unreviewed entries).

Sub-pathway: isopentenyl diphosphate from 1-deoxy-D-xylulose 5-phosphate
Step 1 of 6: 1-deoxy-D-xylulose-5-phosphate reductoisomerase (EC 1.1.1.267). Genes: dxr (FOZ74_01995, A0A5B8RT48)
  2-C-methyl-D-erythritol 4-phosphate + NADP(+) = 1-deoxy-D-xylulose 5-phosphate + NADPH + H(+) [RHEA:13717]
Step 2 of 6: 2-C-methyl-D-erythritol 4-phosphate cytidylyltransferase (EC 2.7.7.60). Genes: ispD (FOZ74_14390, A0A5B8RZ99)
  2-C-methyl-D-erythritol 4-phosphate + CTP + H(+) = 4-CDP-2-C-methyl-D-erythritol + diphosphate [RHEA:13429]
Step 3 of 6: 4-(cytidine 5'-diphospho)-2-C-methyl-D-erythritol kinase (EC 2.7.1.148). Genes: ispE (FOZ74_13280, A0A5B8RWB3)
  4-CDP-2-C-methyl-D-erythritol + ATP = 4-CDP-2-C-methyl-D-erythritol 2-phosphate + ADP + H(+) [RHEA:18437]
Step 4 of 6: 2-C-methyl-D-erythritol 2,4-cyclodiphosphate synthase (EC 4.6.1.12). Genes: ispF (FOZ74_14395, A0A5B8RWW2)
  4-CDP-2-C-methyl-D-erythritol 2-phosphate = 2-C-methyl-D-erythritol 2,4-cyclic diphosphate + CMP [RHEA:23864]
Step 5 of 6: (E)-4-hydroxy-3-methylbut-2-enyl-diphosphate synthase (flavodoxin) (EC 1.17.7.3). Genes: ispG (FOZ74_13660, A0A5B8RWM8)
  (2E)-4-hydroxy-3-methylbut-2-enyl diphosphate + oxidized [flavodoxin] + H2O + 2 H(+) = 2-C-methyl-D-erythritol 2,4-cyclic diphosphate + reduced [flavodoxin] [RHEA:43604]
Step 6 of 6: 4-hydroxy-3-methylbut-2-enyl diphosphate reductase (EC 1.17.7.4). Genes: ispH (FOZ74_10360, A0A5B8RUV4)
  dimethylallyl diphosphate + 2 oxidized [2Fe-2S]-[ferredoxin] + H2O = (2E)-4-hydroxy-3-methylbut-2-enyl diphosphate + 2 reduced [2Fe-2S]-[ferredoxin] + 2 H(+) [RHEA:24825]
  isopentenyl diphosphate + 2 oxidized [2Fe-2S]-[ferredoxin] + H2O = (2E)-4-hydroxy-3-methylbut-2-enyl diphosphate + 2 reduced [2Fe-2S]-[ferredoxin] + 2 H(+) [RHEA:24488]
